Pyrimidine biosynthesis in Christiangramia forsetii KT0803

Genome GCF_000060345.1 (Bacteroidota); 9 of 10 orthologous groups present.

- PyrB, Asparta (COG0540; Hte carbamoyltransferase, catalytic subunit): GFO_RS08660 (WP_011709721.1, 310 aa)
- AllB, Dihydroorotase (COG0044; EC 3.5.2.3): GFO_RS00540 (WP_011708036.1, 447 aa), GFO_RS06805 (WP_041250044.1, 416 aa)
  (S)-dihydroorotate + H2O = N-carbamoyl-L-aspartate + H(+)
- PyrD, Dihydroorotate dehydrogenase (COG0167; EC 1.3.5.2): GFO_RS11875 (WP_011710378.1, 340 aa)
  (S)-dihydroorotate + a quinone = orotate + a quinol
- PyrE, Orotate phosphoribosyltransferase (COG0461; EC 2.4.2.10): GFO_RS12665 (WP_011710549.1, 213 aa)
  orotidine 5'-phosphate + diphosphate = orotate + 5-phospho-alpha-D-ribose 1-diphosphate
- PyrF, Orotidine-5'-phosphate decarboxylase (COG0284; EC 4.1.1.23): GFO_RS02265 (WP_011708399.1, 272 aa)
  orotidine 5'-phosphate + H(+) = UMP + CO2
- Adk, Adenylate kinase (COG0563; EC 2.7.4.3): GFO_RS17600 (WP_148264627.1, 370 aa)
  AMP + ATP = 2 ADP
- PyrH, Uridylate kinase (COG0528; EC 2.7.4.22): GFO_RS00495 (WP_011708027.1, 235 aa)
  UMP + ATP = UDP + ADP
- Ndk, Nucleoside diphosphate kinase (COG0105; EC 2.7.4.6): GFO_RS03750 (WP_011708703.1, 139 aa)
  (1) a ribonucleoside 5'-diphosphate + ATP = a ribonucleoside 5'-triphosphate + ADP. (2) a 2'-deoxyribonucleoside 5'-diphosphate + ATP = a 2'-deoxyribonucleoside 5'-triphosphate + ADP
- PyrG, CTP synthase (UTP-ammonia lyase) (COG0504; EC 6.3.4.2): GFO_RS10440 (WP_011710086.1, 546 aa)
  UTP + L-glutamine + ATP + H2O = CTP + L-glutamate + ADP + phosphate + 2 H(+)
Not found in this genome: PyrC (COG0418)
